Organism: Thraustotheca clavata. Proteins placed by automatic annotation (unreviewed entries).

Other members. Genes: THRCLA_08080 (A0A1V9ZAC8), THRCLA_04214 (A0A1V9ZZW1)

Pathway: urea degradation (nitrogen metabolism) in Thraustotheca clavata.
